Pathway: Amphetamine addiction - Sciurus carolinensis (gray squirrel)
KEGG pathway ncar05031
Organism: Sciurus carolinensis (gray squirrel) (Eukaryotes > Animals > Mammals > Rodents)
Projected from a reference pathway through KEGG orthologs, so not all of it need apply to this organism.
Class: Human Diseases > Substance dependence

[Interactions and regulation (reference wiring, genes placed by orthology)]
  Dopamine activates Drd1.
  Amfetamine (INN) inhibits Maob/Maoa.
  Prkca/Prkcb/Prkcg activates Slc6a3.
  Slc6a3 binds Stx1a.
  L-Glutamate activates Grin1 group (Grin1, Grin2a, Grin2b, Grin2c, Grin2d, Grin3a, Grin3b) and Gria1 group (Gria1, Gria2, Gria3, Gria4).
  Calcium cation binds Calml3 group (Calml3, Calm2, Calm3, Calml6, Calm1, Calml4, 124962006 [CALM], 124962112 [CALM]).
  Calml3 group activates Camk2g group (Camk2g, Camk2a, Camk2b, Camk2d, Camk4).
  Camk2g group activates Creb1 group (Creb1, Atf2, Atf4, Creb3l1, Creb3, Creb3l3, Creb3l4, Creb3l2, Creb5, Atf6b).
  Creb1 group induces expression of Pdyn, Arc and Fos.
  Amfetamine (INN) activates Th.
  Amfetamine (INN) activates Camk2a group (Camk2g, Camk2a, Camk2b, Camk2d).
  Camk2a group activates Slc6a3.
  Drd1 activates Gnas/124978161 [GNAS].
  Gnas/124978161 [GNAS] activates Adcy5.
  Adcy5 activates 3',5'-Cyclic AMP.
  3',5'-Cyclic AMP activates Prkaca/Prkacb.
  Prkaca/Prkacb activates Gria1 group, Grin1 group and Cacna1c/Cacna1d by phosphorylation.
  Ppp1r1b inhibits Ppp1ca/Ppp1cb/Ppp1cc.
  Ppp1ca/Ppp1cb/Ppp1cc inhibits Creb1 group by dephosphorylation.
  Calml3 group activates Ppp3cc group (Ppp3cc, Ppp3cb, Ppp3ca, Ppp3r1, Ppp3r2).
  Creb1 group induces expression of Fosb.
  Fosb binds Fam228a/Jun, Sirt1 and Hdac1/Hdac2.
  Fosb represses expression of Fos.
  Sirt1 represses expression of Fos.
  Hdac1/Hdac2 represses expression of Fos.

[Genes]
  Maob (124971911): amine oxidase [flavin-containing] B [K00274; EC 1.4.3.4]
  Maoa (124972466): LOW QUALITY PROTEIN: amine oxidase [flavin-containing] A-like [K00274; EC 1.4.3.4]
  Th (124958984): tyrosine 3-monooxygenase [K00501; EC 1.14.16.2]
  Ddc (124990854): aromatic-L-amino-acid decarboxylase isoform X1 [K01593; EC 4.1.1.28, 4.1.1.105]
  124962006: calmodulin-like [K02183]
  124962112: calmodulin-A-like [K02183]
  Calml3 (124962222): calmodulin-like protein 3 [K02183]
  Calm2 (124963056): calmodulin-1 [K02183]
  Calm3 (124967357): calmodulin-1 [K02183]
  Calml6 (124967948): calmodulin-like protein 6 [K02183]
  Calm1 (124976085): calmodulin-1 [K02183]
  Calml4 (124976834): LOW QUALITY PROTEIN: calmodulin-like protein 4 [K02183]
  Prkca (124979014): protein kinase C alpha type isoform X1 [K02677; EC 2.7.11.13]
  Drd1 (124987160): dopamine receptor D1 [K04144]
  Prkaca (124969119): cAMP-dependent protein kinase catalytic subunit alpha isoform X1 [K04345; EC 2.7.11.11]
  Prkacb (124985819): cAMP-dependent protein kinase catalytic subunit beta isoform X1 [K04345; EC 2.7.11.11]
  Ppp3cc (124982403): serine/threonine-protein phosphatase 2B catalytic subunit gamma isoform isoform X1 [K04348; EC 3.1.3.16]
  Ppp3cb (124984768): serine/threonine-protein phosphatase 2B catalytic subunit beta isoform isoform X1 [K04348; EC 3.1.3.16]
  Ppp3ca (124994051): serine/threonine-protein phosphatase 2B catalytic subunit alpha isoform isoform X1 [K04348; EC 3.1.3.16]
  Atf4 (124984025): cyclic AMP-dependent transcription factor ATF-4 [K04374]
  Fos (124977967): protein c-Fos [K04379]
  Fam228a (124963740): transcription factor AP-1 [K04448]
  Jun (124991717): transcription factor AP-1 [K04448]
  Atf2 (124979831): cyclic AMP-dependent transcription factor ATF-2 [K04450]
  Camk2g (124985817): calcium/calmodulin-dependent protein kinase type II subunit gamma isoform X1 [K04515; EC 2.7.11.17]
  Camk2a (124986742): calcium/calmodulin-dependent protein kinase type II subunit alpha isoform X1 [K04515; EC 2.7.11.17]
  Camk2b (124990768): calcium/calmodulin-dependent protein kinase type II subunit beta isoform X1 [K04515; EC 2.7.11.17]
  Camk2d (124994412): calcium/calmodulin-dependent protein kinase type II subunit delta isoform X1 [K04515; EC 2.7.11.17]
  Stx1a (124970311): syntaxin-1A isoform X1 [K04560]
  Gnas (124975134): guanine nucleotide-binding protein G(s) subunit alpha isoforms XLas isoform X1 [K04632]
  124978161: neuroendocrine secretory protein 55 [K04632]
  Cacna1c (124982084): voltage-dependent calcium channel L type alpha-1C [K04850]
  Cacna1d (124968359): voltage-dependent calcium channel L type alpha-1D [K04851]
  Slc6a3 (124987217): solute carrier family 6 (neurotransmitter transporter, dopamine) member 3 [K05036]
  Gria1 (124986940): glutamate receptor 1 isoform X1 [K05197]
  Gria2 (124994514): glutamate receptor 2 isoform X1 [K05198]
  Gria3 (124971795): glutamate receptor 3 isoform X1 [K05199]
  Gria4 (124958112): glutamate receptor 4 isoform X1 [K05200]
  Grin1 (124964369): glutamate receptor ionotropic, NMDA 1 [K05208]
  Grin2a (124970656): glutamate receptor ionotropic, NMDA 2A [K05209]
  Grin2b (124983215): glutamate receptor ionotropic, NMDA 2B [K05210]
  Grin2c (124979849): glutamate receptor ionotropic, NMDA 2C [K05211]
  Grin2d (124966828): glutamate receptor ionotropic, NMDA 2D [K05212]
  Grin3a (124963937): glutamate receptor ionotropic, NMDA 3A [K05213]
  Grin3b (124968675): glutamate receptor ionotropic, NMDA 3B [K05214]
  Camk4 (124987181): calcium/calmodulin-dependent protein kinase type IV isoform X1 [K05869; EC 2.7.11.17]
  Creb1 (124979032): cyclic AMP-responsive element-binding protein 1 [K05870]
  Hdac1 (124960595): histone deacetylase 1 [K06067; EC 3.5.1.98]
  Hdac2 (124988795): histone deacetylase 2 [K06067; EC 3.5.1.98]
  Ppp3r1 (124963548): calcineurin subunit B type 1 [K06268]
  Ppp3r2 (124963939): calcineurin subunit B type 2 [K06268]
  Ppp1ca (124960013): serine/threonine-protein phosphatase PP1-alpha catalytic subunit [K06269; EC 3.1.3.16]
  Ppp1cb (124963007): serine/threonine-protein phosphatase PP1-beta catalytic subunit [K06269; EC 3.1.3.16]
  Ppp1cc (124991738): serine/threonine-protein phosphatase PP1-gamma catalytic subunit [K06269; EC 3.1.3.16]
  Adcy5 (124992559): adenylate cyclase type 5 isoform X1 [K08045; EC 4.6.1.1]
  Slc18a1 (124983739): MFS transporter, DHA1 family, solute carrier family 18 (vesicular amine transporter), member A1/2 [K08155]
  Slc18a2 (124984605): MFS transporter, DHA1 family, solute carrier family 18 (vesicular amine transporter), member A1/2 [K08155]
  Fosb (124967280): protein FosB isoform X1 [K09029]
  Creb5 (124991182): cyclic AMP-responsive element-binding protein 5 [K09047]
  Creb3l1 (124958938): cyclic AMP-responsive element-binding protein 3 [K09048]
  Creb3 (124964377): cyclic AMP-responsive element-binding protein 3 [K09048]
  Creb3l3 (124969564): cyclic AMP-responsive element-binding protein 3 [K09048]
  Creb3l4 (124984689): cyclic AMP-responsive element-binding protein 3 [K09048]
  Creb3l2 (124991113): cyclic AMP-responsive element-binding protein 3 [K09048]
  Atf6b (124988573): cyclic AMP-dependent transcription factor ATF-6 beta [K09049]
  Sirt1 (124985129): NAD-dependent protein deacetylase sirtuin-1 isoform X1 [K11411; EC 2.3.1.286]
  Ppp1r1b (124981061): protein phosphatase 1 regulatory subunit 1B isoform X1 [K15494]
  Pdyn (124971818): proenkephalin-B-like [K15840]
  Arc (124994438): activity-regulated cytoskeleton-associated protein [K15867]
  Prkcb (124970211): LOW QUALITY PROTEIN: protein kinase C beta type-like [K19662; EC 2.7.11.13]
  Prkcg (124967611): protein kinase C gamma type [K19663; EC 2.7.11.13]
